Organism: Edaphobacillus lindanitolerans. Proteins placed by automatic annotation (unreviewed entries).

Sub-pathway: UMP from uracil
Step 1 of 1: uracil phosphoribosyltransferase (EC 2.4.2.9). Genes: upp (SAMN05428946_0505, A0A1U7PLS1)
  UMP + diphosphate = 5-phospho-alpha-D-ribose 1-diphosphate + uracil [RHEA:13017]

Sub-pathway: UMP from uridine
Step 1 of 1: uridine/cytidine kinase (EC 2.7.1.48). Genes: udk (SAMN05428946_1535, A0A1U7PPK9)
  uridine + ATP = UMP + ADP + H(+) [RHEA:16825]
  cytidine + ATP = CMP + ADP + H(+) [RHEA:24674]

Pathway: UMP biosynthesis via salvage pathway (pyrimidine metabolism) in Edaphobacillus lindanitolerans.
